Organism: Pontibaca methylaminivorans. Proteins placed by automatic annotation (unreviewed entries).

Sub-pathway: L-glutamate from L-proline
Step 2 of 2: L-glutamate gamma-semialdehyde dehydrogenase (EC 1.2.1.88); proline dehydrogenase (EC 1.5.5.2). Genes: SAMN05421849_1605 (A0A1R3WWJ1)
  L-glutamate 5-semialdehyde + NAD(+) + H2O = L-glutamate + NADH + 2 H(+) [RHEA:30235]
  L-proline + a quinone = (S)-1-pyrroline-5-carboxylate + a quinol + H(+) [RHEA:23784]

Pathway: L-proline degradation into L-glutamate (amino-acid degradation) in Pontibaca methylaminivorans.
